A KEGG organism pathway
Organism: Bombus bifarius (two-form bumblebee) (Eukaryotes > Animals > Insects > Hymenoptera)
The steps and any description are KEGG's general ones. This genome's genes are matched to them by orthology.

Reactions:
  L-Tyrosine => L-Tyrosyl-tRNA(Tyr). ATP + L-Tyrosine + tRNA(Tyr) <=> AMP + Diphosphate + L-Tyrosyl-tRNA(Tyr) (R02918, EC 6.1.1.1). Catalysed by tyrosyl-tRNA synthetase: 117204473, TyrRS-m (117217041).
  L-Alanine => L-Alanyl-tRNA. ATP + L-Alanine + tRNA(Ala) <=> AMP + Diphosphate + L-Alanyl-tRNA (R03038, EC 6.1.1.7). Catalysed by alanyl-tRNA synthetase: AlaRS (117204731), AlaRS-m (117207240).
  L-Arginine => L-Arginyl-tRNA(Arg). ATP + L-Arginine + tRNA(Arg) <=> AMP + Diphosphate + L-Arginyl-tRNA(Arg) (R03646, EC 6.1.1.19). Catalysed by arginyl-tRNA synthetase: ArgRS-m (117215058), ArgRS (117215680).
  L-Asparagine => L-Asparaginyl-tRNA(Asn). ATP + L-Asparagine + tRNA(Asn) <=> AMP + Diphosphate + L-Asparaginyl-tRNA(Asn) (R03648, EC 6.1.1.22). Catalysed by asparaginyl-tRNA synthetase: AsnRS-m (117206506), AsnRS (117212012).
  L-Asparaginyl-tRNA(Asn) => L-Aspartyl-tRNA(Asn). L-Asparaginyl-tRNA(Asn) + L-Glutamate + Orthophosphate + ADP <=> L-Aspartyl-tRNA(Asn) + L-Glutamine + ATP + H2O (R04212, EC 6.3.5.6). Catalysed by aspartyl-tRNA(Asn)/glutamyl-tRNA(Gln) amidotransferase subunit A: GatA (117217234); aspartyl-tRNA(Asn)/glutamyl-tRNA(Gln) amidotransferase subunit B: GatB (117204476); aspartyl-tRNA(Asn)/glutamyl-tRNA(Gln) amidotransferase subunit C: GatC (117214533).
  L-Cysteine => L-Cysteinyl-tRNA(Cys). ATP + L-Cysteine + tRNA(Cys) <=> AMP + Diphosphate + L-Cysteinyl-tRNA(Cys) (R03650, EC 6.1.1.16). Catalysed by cysteinyl-tRNA synthetase: CysRS-m (117208201), CysRS (117213661).
  L-Glutamine => Glutaminyl-tRNA. ATP + L-Glutamine + tRNA(Gln) <=> AMP + Diphosphate + Glutaminyl-tRNA (R03652, EC 6.1.1.18). Catalysed by glutaminyl-tRNA synthetase: GlnRS (117206962).
  Glutaminyl-tRNA => L-Glutamyl-tRNA(Gln). Glutaminyl-tRNA + L-Glutamate + Orthophosphate + ADP <=> L-Glutamyl-tRNA(Gln) + L-Glutamine + ATP + H2O (R03905, EC 6.3.5.7). Catalysed by aspartyl-tRNA(Asn)/glutamyl-tRNA(Gln) amidotransferase subunit A: GatA; aspartyl-tRNA(Asn)/glutamyl-tRNA(Gln) amidotransferase subunit B: GatB; aspartyl-tRNA(Asn)/glutamyl-tRNA(Gln) amidotransferase subunit C: GatC.
  Glycine => Glycyl-tRNA(Gly). ATP + Glycine + tRNA(Gly) <=> AMP + Diphosphate + Glycyl-tRNA(Gly) (R03654, EC 6.1.1.14). Catalysed by glycyl-tRNA synthetase: GlyRS (117210198).
  L-Histidine => L-Histidyl-tRNA(His). ATP + L-Histidine + tRNA(His) <=> AMP + Diphosphate + L-Histidyl-tRNA(His) (R03655, EC 6.1.1.21). Catalysed by histidyl-tRNA synthetase: HisRS (117210398).
  L-Isoleucine => L-Isoleucyl-tRNA(Ile). ATP + L-Isoleucine + tRNA(Ile) <=> AMP + Diphosphate + L-Isoleucyl-tRNA(Ile) (R03656, EC 6.1.1.5). Catalysed by isoleucyl-tRNA synthetase: IleRS-m (117209964), IleRS (117212150).
  L-Leucine => L-Leucyl-tRNA. ATP + L-Leucine + tRNA(Leu) <=> AMP + Diphosphate + L-Leucyl-tRNA (R03657, EC 6.1.1.4). Catalysed by leucyl-tRNA synthetase: LeuRS-m (117207708), LeuRS (117215678).
  L-Lysine => L-Lysyl-tRNA. ATP + L-Lysine + tRNA(Lys) <=> AMP + Diphosphate + L-Lysyl-tRNA (R03658, EC 6.1.1.6). Catalysed by lysyl-tRNA synthetase, class II: LysRS (117210660).
  L-Methionine => L-Methionyl-tRNA. ATP + L-Methionine + tRNA(Met) <=> AMP + Diphosphate + L-Methionyl-tRNA (R03659, EC 6.1.1.10). Catalysed by methionyl-tRNA synthetase: MetRS-m (117209875), MetRS (117213593).
  L-Methionyl-tRNA + 10-Formyltetrahydrofolate <=> Tetrahydrofolate + N-Formylmethionyl-tRNA (R03940, EC 2.1.2.9). Catalysed by methionyl-tRNA formyltransferase: 117204837.
  L-Phenylalanine => L-Phenylalanyl-tRNA(Phe). ATP + L-Phenylalanine + tRNA(Phe) <=> AMP + Diphosphate + L-Phenylalanyl-tRNA(Phe) (R03660, EC 6.1.1.20). Catalysed by phenylalanyl-tRNA synthetase alpha chain: PheRS-m (117208293), alpha-PheRS (117216060); phenylalanyl-tRNA synthetase beta chain: beta-PheRS (117204130).
  L-Proline => L-Prolyl-tRNA(Pro). ATP + L-Proline + tRNA(Pro) <=> AMP + Diphosphate + L-Prolyl-tRNA(Pro) (R03661, EC 6.1.1.15). Catalysed by prolyl-tRNA synthetase: ProRS-m (117209781); bifunctional glutamyl/prolyl-tRNA synthetase: GluProRS (117211171).
  L-Serine => L-Seryl-tRNA(Ser). ATP + L-Serine + tRNA(Ser) <=> AMP + Diphosphate + L-Seryl-tRNA(Ser) (R03662, EC 6.1.1.11). Catalysed by seryl-tRNA synthetase: SerRS-m (117208079), Slimp (117212713), SerRS (117213106).
  L-Threonine => L-Threonyl-tRNA(Thr). ATP + L-Threonine + tRNA(Thr) <=> AMP + Diphosphate + L-Threonyl-tRNA(Thr) (R03663, EC 6.1.1.3). Catalysed by threonyl-tRNA synthetase: ThrRS (117210488).
  L-Tryptophan => L-Tryptophanyl-tRNA(Trp). ATP + L-Tryptophan + tRNA(Trp) <=> AMP + Diphosphate + L-Tryptophanyl-tRNA(Trp) (R03664, EC 6.1.1.2). Catalysed by tryptophanyl-tRNA synthetase: TrpRS (117208651), TrpRS-m (117212091).
  L-Valine => L-Valyl-tRNA(Val). ATP + L-Valine + tRNA(Val) <=> AMP + Diphosphate + L-Valyl-tRNA(Val) (R03665, EC 6.1.1.9). Catalysed by valyl-tRNA synthetase: ValRS-m (117207664), ValRS (117210643).
  L-Aspartate => L-Aspartyl-tRNA(Asp). tRNA(Asp) + L-Aspartate + ATP <=> L-Aspartyl-tRNA(Asp) + Diphosphate + AMP (R05577, EC 6.1.1.12). Catalysed by aspartyl-tRNA synthetase: AspRS-m (117204951); aspartyl-tRNA synthetase: AspRS (117205888).
  L-Glutamate => L-Glutamyl-tRNA(Glu). tRNA(Glu) + L-Glutamate + ATP <=> L-Glutamyl-tRNA(Glu) + Diphosphate + AMP (R05578, EC 6.1.1.17). Catalysed by glutamyl-tRNA synthetase: GluRS-m (117211431); bifunctional glutamyl/prolyl-tRNA synthetase: GluProRS.
  L-Serine => L-Seryl-tRNA(Sec). ATP + L-Serine + tRNA(Sec) <=> AMP + Diphosphate + L-Seryl-tRNA(Sec) (R08218, EC 6.1.1.11). Catalysed by seryl-tRNA synthetase: SerRS-m, Slimp, SerRS.
  O-Phosphoseryl-tRNA(Sec) => L-Selenocysteinyl-tRNA(Sec). O-Phosphoseryl-tRNA(Sec) + Selenophosphoric acid + H2O <=> L-Selenocysteinyl-tRNA(Sec) + 2 Orthophosphate (R08224, EC 2.9.1.2). Catalysed by O-phospho-L-seryl-tRNASec:L-selenocysteinyl-tRNA synthase: SecS (117209758).

This pathway is Aminoacyl-tRNA biosynthesis - Bombus bifarius (two-form bumblebee).
KEGG pathway bbif00970
Class: Genetic Information Processing > Translation
